Nucleotide excision repair - Homoserinibacter sp. YIM 151385
KEGG pathway hom03420
Organism: Homoserinibacter sp. YIM 151385 (Prokaryotes > Bacteria > Actinomycetota > Homoserinibacter)
Projected from a reference pathway through KEGG orthologs, so not all of it need apply to this organism.
Only part of this genome's gene assignments is listed here.
Class: Genetic Information Processing > Replication and repair

Nucleotide excision repair (NER) is a mechanism to recognize and repair bulky DNA damage caused by compounds, environmental carcinogens, and exposure to UV-light. In humans hereditary defects in the NER pathway are linked to at least three diseases: xeroderma pigmentosum (XP), Cockayne syndrome (CS), and trichothiodystrophy (TTD). The repair of damaged DNA involves at least 30 polypeptides within two different sub-pathways of NER known as transcription-coupled repair (TCR-NER) and global genome repair (GGR-NER). TCR refers to the expedited repair of lesions located in the actively transcribed strand of genes by RNA polymerase II (RNAP II). In GGR-NER the first step of damage recognition involves XPC-hHR23B complex together with XPE complex (in prokaryotes, uvrAB complex). The following steps of GGR-NER and TCR-NER are similar.

Genes
  ligA (OF852_06030): NAD-dependent DNA ligase LigA [K01972; EC 6.5.1.2]
  polA (OF852_03285): DNA polymerase I [K02335; EC 2.7.7.7]
  OF852_00805: ATP-dependent helicase [K03657; EC 5.6.2.4]
  OF852_12605: UvrD-helicase domain-containing protein [K03657; EC 5.6.2.4]
  uvrA (OF852_03210): excinuclease ABC subunit UvrA [K03701]
  uvrB (OF852_03215): excinuclease ABC subunit UvrB [K03702]
  uvrC (OF852_03205): excinuclease ABC subunit UvrC [K03703]
  mfd (OF852_00085): transcription-repair coupling factor [K03723; EC 5.6.2.4]
  OF852_13225: DEAD/DEAH box helicase [K10843; EC 5.6.2.4]
